N-acetylneuraminate metabolism in Cnemophilus loriae

Class: Amino-sugar metabolism. Proteins placed by automatic annotation (unreviewed entries).

Member: N-acylneuraminate cytidylyltransferase (EC 2.7.7.43). Genes: Cmas (CNELOR_R08788, A0A7K8AD41)
  an N-acylneuraminate + CTP = a CMP-N-acyl-beta-neuraminate + diphosphate [RHEA:11344]
